Fructose and mannose metabolism in Micrococcus luteus 1058 MLUT
Subsystem of AGORA2 Micrococcus luteus 1058 MLUT, a genome-scale metabolic model of Micrococcus luteus 1058 MLUT, version 2.01. It holds 6 reactions and 7 genes.
Reactions are grouped by the subsystem they have in other AGORA2 strains.

reaction | equation | compartment | EC | gene rule | PMID
FBA2: D-Fructose 1-Phosphate D-Glyceraldehyde-3-Phosphate-Lyase | D-Fructose 1-phosphate ⇌ Dihydroxyacetone phosphate + D-Glyceraldehyde | cytoplasm | 4.1.2.13 | Micrococcus_luteus_1058_MLUT__.RAST.CDS.1717 | -
HEX4: Hexokinase (D-Mannose:ATP) | ATP + D-Mannose → ADP + proton + D-Mannose 6-phosphate | cytoplasm | 2.7.1.1, 2.7.1.7 | - | -
MAN6PI: Mannose-6-Phosphate Isomerase | D-Mannose 6-phosphate ⇌ D-Fructose 6-phosphate | cytoplasm | 5.3.1.8 | Micrococcus_luteus_1058_MLUT__.RAST.CDS.1325 | -
PMANM: Phosphomannomutase | D-Mannose 1-phosphate ⇌ D-Mannose 6-phosphate | cytoplasm | 5.4.2.8 | Micrococcus_luteus_1058_MLUT__.RAST.CDS.1507 or Micrococcus_luteus_1058_MLUT__.RAST.CDS.1877 or Micrococcus_luteus_1058_MLUT__.RAST.CDS.1886 | -
HEX7: Hexokinase (D-Fructose:ATP) | ATP + D-Fructose → ADP + D-Fructose 6-phosphate + proton | cytoplasm | 2.7.1.1, 2.7.1.4 | Micrococcus_luteus_1058_MLUT__.RAST.CDS.577 | -
MAN1PT2: Mannose-1-Phosphate Guanylyltransferase (GDP) | GDP + proton + D-Mannose 1-phosphate → GDP-alpha-D-mannose(2-) + hydrogenphosphate | cytoplasm | 2.7.7.22 | Micrococcus_luteus_1058_MLUT__.RAST.CDS.83 | -

Genes: Micrococcus_luteus_1058_MLUT__.RAST.CDS.1717, Micrococcus_luteus_1058_MLUT__.RAST.CDS.577, Micrococcus_luteus_1058_MLUT__.RAST.CDS.83, Micrococcus_luteus_1058_MLUT__.RAST.CDS.1325, Micrococcus_luteus_1058_MLUT__.RAST.CDS.1507, Micrococcus_luteus_1058_MLUT__.RAST.CDS.1877, Micrococcus_luteus_1058_MLUT__.RAST.CDS.1886